Methylglyoxal Metabolism in Phaeospirillum molischianum DSM 120
Subsystem of EMBL GEMs Phaeospirillum molischianum DSM 120, a genome-scale metabolic model of Phaeospirillum molischianum DSM 120. It holds 4 reactions and 3 genes.
The model file names no subsystems; reactions are grouped by the subsystem or pathway that their identifiers have in BiGG, VMH, KEGG or MetaCyc, so a group may be only a fragment of its pathway.

- Dihydroxyacetone phosphate -> Methylglyoxal + Phosphate in the cytosol. Methylglyoxal synthase (EC 4.2.3.3), encoded by WP_002727550.1 (can also be spontaneous).
- H+ + Methylglyoxal + NADPH -> L-Lactaldehyde + NADP+ in the cytosol. L-Lactaldehyde:NADP+ 1-oxidoreductase (EC 1.2.1.49), no gene assigned.
- Reduced glutathione + Methylglyoxal -> (R)-S-Lactoylglutathione in the cytosol. Lactoylglutathione lyase (EC 4.4.1.5), encoded by WP_002727530.1.
- H2O + (R)-S-Lactoylglutathione -> Reduced glutathione + H+ + D-Lactate in the cytosol. Hydroxyacylglutathione hydrolase (EC 3.1.2.6), encoded by WP_002730987.1.

Genes: WP_002730987.1, WP_002727530.1, WP_002727550.1